Organism: Oryctes borbonicus. Proteins placed by automatic annotation (unreviewed entries).

Member: protein xylosyltransferase (EC 2.4.2.26). Genes: AMK59_5714 (A0A0T6B1C8)
  L-seryl-[protein] + UDP-alpha-D-xylose = 3-O-(beta-D-xylosyl)-L-seryl-[protein] + UDP + H(+) [RHEA:50192]
Other members. Genes: AMK59_5418 (A0A0T6B084)

Pathway: heparan sulfate biosynthesis (glycan metabolism) in Oryctes borbonicus.
